Terpenoid backbone biosynthesis - Herbinix luporum
KEGG pathway hsd00900
Organism: Herbinix luporum (Prokaryotes > Bacteria > Clostridia > Herbinix)
Genes are placed on KEGG's reference pathway by orthology. The organism may not use every step.
Class: Metabolism > Metabolism of terpenoids and polyketides

Terpenoids, also known as isoprenoids, are a large class of natural products consisting of isoprene (C5) units. There are two biosynthetic pathways, the mevalonate pathway and the non-mevalonate pathway or the MEP/DOXP pathway, for the terpenoid building blocks: isopentenyl diphosphate (IPP) and dimethylallyl diphosphate (DMAPP). The action of prenyltransferases then generates higher-order building blocks: geranyl diphosphate (GPP), farsenyl diphosphate (FPP), and geranylgeranyl diphosphate (GGPP), which are the precursors of monoterpenoids (C10), sesquiterpenoids (C15), and diterpenoids (C20), respectively. Condensation of these building blocks gives rise to the precursors of sterols (C30) and carotenoids (C40). The MEP/DOXP pathway is absent in higher animals and fungi, but in green plants the MEP/DOXP and mevalonate pathways co-exist in separate cellular compartments. The MEP/DOXP pathway, operating in the plastids, is responsible for the formation of essential oil monoterpenes and linalyl acetate, some sesquiterpenes, diterpenes, and carotenoids and phytol. The mevalonate pathway, operating in the cytosol, gives rise to triterpenes, sterols, and most sesquiterpenes.

## C5 isoprenoid biosynthesis, non-mevalonate pathway (module M00096, partly present)
1) D-Glyceraldehyde 3-phosphate + Pyruvate <=> 1-Deoxy-D-xylulose 5-phosphate. Pyruvate + D-Glyceraldehyde 3-phosphate <=> 1-Deoxy-D-xylulose 5-phosphate + CO2 (R05636, EC 2.2.1.7). Catalysed by 1-deoxy-D-xylulose-5-phosphate synthase: dxs (SD1D_1724).
2) 1-Deoxy-D-xylulose 5-phosphate => 2-C-Methyl-D-erythritol 4-phosphate. 2-C-Methyl-D-erythritol 4-phosphate + NADP+ <=> 1-Deoxy-D-xylulose 5-phosphate + NADPH + H+ (R05688, EC 1.1.1.267). Catalysed by 1-deoxy-D-xylulose-5-phosphate reductoisomerase: dxr (SD1D_0885).
3) 2-C-Methyl-D-erythritol 4-phosphate => 4-(Cytidine 5'-diphospho)-2-C-methyl-D-erythritol. 2-C-Methyl-D-erythritol 4-phosphate + CTP <=> 4-(Cytidine 5'-diphospho)-2-C-methyl-D-erythritol + Diphosphate (R05633, EC 2.7.7.60). Catalysed by 2-C-methyl-D-erythritol 4-phosphate cytidylyltransferase: ispD (SD1D_2169).
4) 4-(Cytidine 5'-diphospho)-2-C-methyl-D-erythritol => 2-Phospho-4-(cytidine 5'-diphospho)-2-C-methyl-D-erythritol. 4-(Cytidine 5'-diphospho)-2-C-methyl-D-erythritol + ATP <=> 2-Phospho-4-(cytidine 5'-diphospho)-2-C-methyl-D-erythritol + ADP (R05634, EC 2.7.1.148). Catalysed by 4-diphosphocytidyl-2-C-methyl-D-erythritol kinase: ispE (SD1D_2339).
5) 2-Phospho-4-(cytidine 5'-diphospho)-2-C-methyl-D-erythritol => 2-C-Methyl-D-erythritol 2,4-cyclodiphosphate. 2-Phospho-4-(cytidine 5'-diphospho)-2-C-methyl-D-erythritol <=> 2-C-Methyl-D-erythritol 2,4-cyclodiphosphate + CMP (R05637, EC 4.6.1.12). Catalysed by 2-C-methyl-D-erythritol 2,4-cyclodiphosphate synthase: SD1D_0576.
6) 2-C-Methyl-D-erythritol 2,4-cyclodiphosphate => 1-Hydroxy-2-methyl-2-butenyl 4-diphosphate. 2-C-Methyl-D-erythritol 2,4-cyclodiphosphate + 2 Reduced ferredoxin <=> 1-Hydroxy-2-methyl-2-butenyl 4-diphosphate + H2O + 2 Oxidized ferredoxin (R08689, EC 1.17.7.1). Catalysed by (E)-4-hydroxy-3-methylbut-2-enyl-diphosphate synthase: ispG (SD1D_0887). Alternatively: 1-Hydroxy-2-methyl-2-butenyl 4-diphosphate + H2O + Oxidized flavodoxin <=> 2-C-Methyl-D-erythritol 2,4-cyclodiphosphate + Reduced flavodoxin (R10859, EC 1.17.7.3). Catalysed by (E)-4-hydroxy-3-methylbut-2-enyl-diphosphate synthase: ispG.
7) 1-Hydroxy-2-methyl-2-butenyl 4-diphosphate => Isopentenyl diphosphate. 1-Hydroxy-2-methyl-2-butenyl 4-diphosphate + 2 Reduced ferredoxin + 2 H+ <=> Isopentenyl diphosphate + 2 Oxidized ferredoxin + H2O (R05884, EC 1.17.7.4). Catalysed by 4-hydroxy-3-methylbut-2-en-1-yl diphosphate reductase: SD1D_1100.
8) Isopentenyl diphosphate <=> Dimethylallyl diphosphate. Reaction R01123. No gene is listed for this step.

## C10-C20 isoprenoid biosynthesis, bacteria (module M00364, partly present)
1) Dimethylallyl diphosphate + Isopentenyl diphosphate => Geranyl diphosphate. Dimethylallyl diphosphate + Isopentenyl diphosphate <=> Diphosphate + Geranyl diphosphate (R01658, EC 2.5.1.1). Catalysed by geranylgeranyl diphosphate synthase, type II: SD1D_1725.
2) Geranyl diphosphate + Isopentenyl diphosphate => trans,trans-Farnesyl diphosphate. Geranyl diphosphate + Isopentenyl diphosphate <=> Diphosphate + trans,trans-Farnesyl diphosphate (R02003, EC 2.5.1.10). Catalysed by geranylgeranyl diphosphate synthase, type II: SD1D_1725.
3) trans,trans-Farnesyl diphosphate + Isopentenyl diphosphate => Geranylgeranyl diphosphate. trans,trans-Farnesyl diphosphate + Isopentenyl diphosphate <=> Diphosphate + Geranylgeranyl diphosphate (R02061, EC 2.5.1.29). Catalysed by geranylgeranyl diphosphate synthase, type II: SD1D_1725.

## Further reactions
1-Hydroxy-2-methyl-2-butenyl 4-diphosphate => Dimethylallyl diphosphate. Dimethylallyl diphosphate + 2 Oxidized ferredoxin + H2O <=> 1-Hydroxy-2-methyl-2-butenyl 4-diphosphate + 2 Reduced ferredoxin + 2 H+ (R08210, EC 1.17.7.4). Catalysed by 4-hydroxy-3-methylbut-2-en-1-yl diphosphate reductase: SD1D_1100.
trans,trans-Farnesyl diphosphate => di-trans,poly-cis-Undecaprenyl diphosphate. trans,trans-Farnesyl diphosphate + 8 Isopentenyl diphosphate <=> di-trans,poly-cis-Undecaprenyl diphosphate + 8 Diphosphate (R06447, EC 2.5.1.31). Catalysed by undecaprenyl diphosphate synthase: uppS (SD1D_0883).
